Cobalamin transport and metabolism - Acidilutibacter cellobiosedens
KEGG pathway spoa04980
Organism: Acidilutibacter cellobiosedens (Prokaryotes > Bacteria > other Bacillota > Acidilutibacter)
Genes are placed on KEGG's reference pathway by orthology. The organism may not use every step.
Class: Organismal Systems > Digestive system

Interactions and regulation (reference wiring, genes placed by orthology):
* EQM13_15025 [MMAB] activates Cob(II)alamin by binding.
* Cobamide coenzyme binds meaB.

Genes:
* EQM13_15025: cob(I)yrinic acid a,c-diamide adenosyltransferase [K00798; EC 2.5.1.17]
* meaB (EQM13_14825): methylmalonyl Co-A mutase-associated GTPase MeaB [K07588; EC 3.6.5.-]
